Organism: Arabidopsis thaliana
Source: MapMan bin assignment (PLAZA 5.0)

Transcription factor (5):
- AT3G24120 (Homeodomain-like superfamily protein)
- AT3G04450 (Homeodomain-like superfamily protein)
- UNE16 (Homeodomain-like superfamily protein)
- PHR1
- PHL1 (Homeodomain-like superfamily protein)

Regulatory protein (4):
- SPX1 (SPX domain-containing protein 1)
- SPX2 (SPX domain-containing protein 2 (SPX2))
- SPX3 (SPX domain protein 3)
- SPX4 (SPX domain-containing protein 4)

MapMan bin: Nutrient uptake > phosphorus assimilation > phosphate signalling
Identifier: 25.3.1
Parent bin: Nutrient uptake > phosphorus assimilation
Child terms with annotated genes: Nutrient uptake > phosphorus assimilation > phosphate signalling > transcription factor (PHR1) (5); Nutrient uptake > phosphorus assimilation > phosphate signalling > regulatory protein (SPX) (4)
